L-tryptophan biosynthesis in Candidatus Methanomassiliicoccus intestinalis Issoire-Mx1

Class: Amino-acid biosynthesis. Proteins placed by automatic annotation (unreviewed entries).

Sub-pathway: L-tryptophan from chorismate
Step 5 of 5: tryptophan synthase (EC 4.2.1.20). Genes: trpB (MMINT_06500, R9T513)
  (1S,2R)-1-C-(indol-3-yl)glycerol 3-phosphate + L-serine = D-glyceraldehyde 3-phosphate + L-tryptophan + H2O [RHEA:10532]
